Organism: Priestia koreensis. Proteins placed by automatic annotation (unreviewed entries).

Sub-pathway: (R)-pantoate from 3-methyl-2-oxobutanoate
Step 1 of 2: 3-methyl-2-oxobutanoate hydroxymethyltransferase (EC 2.1.2.11). Genes: panB (AMD01_02490, A0A0M0LHU8)
  (6R)-5,10-methylene-5,6,7,8-tetrahydrofolate + 3-methyl-2-oxobutanoate + H2O = 2-dehydropantoate + (6S)-5,6,7,8-tetrahydrofolate [RHEA:11824]
Step 2 of 2: 2-dehydropantoate 2-reductase (EC 1.1.1.169). Genes: AMD01_20800 (A0A0M0KQS5), AMD01_10910 (A0A0M0L5M7), AMD01_11695 (A0A0M0L5Z2)
  (R)-pantoate + NADP(+) = 2-dehydropantoate + NADPH + H(+) [RHEA:16233]

Sub-pathway: beta-alanine from L-aspartate
Step 1 of 1: aspartate 1-decarboxylase (EC 4.1.1.11). Genes: panD (AMD01_02500, A0A0M0LI33)
  L-aspartate + H(+) = beta-alanine + CO2 [RHEA:19497]

Sub-pathway: (R)-pantothenate from (R)-pantoate and beta-alanine
Step 1 of 1: pantoate--beta-alanine ligase (AMP-forming) (EC 6.3.2.1). Genes: panC (AMD01_02495, A0A0M0LHS5)
  (R)-pantoate + beta-alanine + ATP = (R)-pantothenate + AMP + diphosphate + H(+) [RHEA:10912]

Pathway: (R)-pantothenate biosynthesis (cofactor biosynthesis) in Priestia koreensis.
